Organism: Ornithinimicrobium humiphilum. Proteins placed by automatic annotation (unreviewed entries).

Sub-pathway: L-homocysteine from S-adenosyl-L-homocysteine
Step 1 of 1: adenosylhomocysteinase (EC 3.13.2.1). Genes: ahcY (FB476_1116, A0A543KMD9)
  S-adenosyl-L-homocysteine + H2O = L-homocysteine + adenosine [RHEA:21708]

Pathway: L-homocysteine biosynthesis (amino-acid biosynthesis) in Ornithinimicrobium humiphilum.
